D-Glutamine and D-glutamate metabolism in Mycobacterium attenuatum
Subsystem of 2341084.3 (emmamglass/ProbioticsAndWomensHealth), a genome-scale metabolic model of Mycobacterium attenuatum. It holds 3 reactions and 5 genes.
The model file names no subsystems; reactions are grouped by the subsystem or pathway that their identifiers have in BiGG, VMH, KEGG or MetaCyc, so a group may be only a fragment of its pathway.
Gene identifiers with a prefix, such as mkn:MKAN_06195, appear to be sequence matches in KEGG and can belong to other species.

1. Glutamate Racemase, EC 5.1.1.3
   L-Glutamate <-> D-Glutamate  (cytosol)
   Genes: mkn:MKAN_06195

2. UDP-N-acetylmuramoyl-L-alanine:D-glutamate ligase(ADP-forming), EC 6.3.2.9
   UDP-N-acetylmuramoyl-L-alanine + D-Glutamate + ATP -> UDP-N-acetylmuramoyl-L-alanyl-D-glutamate + ADP + Phosphate + H+  (cytosol)
   Genes: mkn:MKAN_02700

3. UDP-N-acetylmuramate:L-alanine ligase (ADP-forming), EC 6.3.2.8
   UDP-MurNAc + ATP + L-Alanine -> ADP + Phosphate + H+ + UDP-N-acetylmuramoyl-L-alanine  (cytosol)
   Genes: ndk:I601_2734 or tro:trd_0063 or mkn:MKAN_02685

Genes: mkn:MKAN_02700, mkn:MKAN_06195, ndk:I601_2734, tro:trd_0063, mkn:MKAN_02685